Transport reactions in Oreochromis niloticus (part 13 of 19)
Subsystem of 8128 (GEMsforTrophicLevels), a genome-scale metabolic model of Oreochromis niloticus. It holds 3917 reactions and 719 genes.

2599. Transport of Glycylsarcosine by the Apical Pept1 Amino Acid Transporters
   H+ [extracellular] + Glycylsarcosine [extracellular] -> H+ [cytosol] + Glycylsarcosine [cytosol]
   Genes: slc15a1a or slc15a1b
   Evidence: PMID 7858848, 14965252, 14977407, 10330047

2600. Transport of L-Histidine by Hpt3 Or Hpt4 Peptide Transporters
   H+ [lysosome] + histidine [lysosome] -> H+ [cytosol] + histidine [cytosol]
   Genes: slc15a4
   Evidence: PMID 16289537, 12905028, 17681807

2601. Transport of 5-HPETE into the Enterocytes
   2 5(S)-HPETE [cytosol] <-> 2 5(S)-HPETE [endoplasmic reticulum]
   Genes: LOC100709431
   Evidence: PMID 9555061, 9054409, 9082452

2602. Transport of Leucylglycine by the Apical Pept1 Amino Acid Transporters
   H+ [extracellular] + Leucyl-Glycine [extracellular] -> H+ [cytosol] + Leucyl-Glycine [cytosol]
   Genes: slc15a1a or slc15a1b
   Evidence: PMID 7858848, 14965252, 14977407, 10330047

2603. Efflux of Alpha-Tocopherol into the Lyphatics in Chylomicrons
   alpha-tocopherol [cytosol] + ATP [cytosol] + H2O [cytosol] -> ADP [cytosol] + alpha-tocopherol [extracellular] + H+ [cytosol] + Pi [cytosol]
   Genes: abca1b or LOC100694252
   Evidence: PMID 15213020, 17320165

2604. Transport of 3Aib_D into Mitochondria
   D-3-amino-isobutanoate [cytosol] <-> D-3-amino-isobutanoate [mitochondria]

2605. Diffusion of S-Adenosyl-L-Homocysteine
   SAH [mitochondria] <-> SAH [cytosol]
   Evidence: PMID 8283303

2606. Transport of Q10
   ubiquinone [extracellular] <-> ubiquinone [cytosol]

2607. Transport of dATP into Mitochondria
   dATP [cytosol] -> dATP [mitochondria]
   Evidence: PMID 16816105, 17403938

2608. Transport of dCTP into Mitochondria
   dCTP [cytosol] -> dCTP [mitochondria]
   Evidence: PMID 16816105, 17403938

2609. Transport of dGTP into Mitochondria
   dGTP [cytosol] -> dGTP [mitochondria]
   Evidence: PMID 16816105, 17403938

2610. Transport of Dihydroxyacetone Phosphate into Cytosol
   DHAP [mitochondria] -> DHAP [cytosol]

2611. HMR_4393
   DHAP [cytosol] <-> DHAP [peroxisome]
   Evidence: PMID 17045662

2612. Transport of Dihydroxyacetone Phosphate
   DHAP [extracellular] <-> DHAP [cytosol]

2613. Transport of dTTP into Mitochondria
   dTTP [cytosol] -> dTTP [mitochondria]
   Evidence: PMID 16816105, 17403938

2614. K Transport
   H+ [cytosol] + K+ [extracellular] <-> H+ [extracellular] + K+ [cytosol]

2615. Transport of NAD into Mitochondria
   NAD+ [cytosol] <-> NAD+ [mitochondria]

2616. (R)-Pantetheine Amidohydrolase, EC 3.5.1.92
   H2O + pantetheine -> pantothenate + cysteamine  (extracellular)

2617. Cysteamine:Oxygen Oxidoreductase, Extracellular, EC 1.13.11.19
   O2 + cysteamine -> H+ + hypotaurine  (extracellular)

2618. HMR_4721
   Na+ [extracellular] + pantothenate [extracellular] -> Na+ [cytosol] + pantothenate [cytosol]
   Genes: slc5a6a or slc5a6b
   Evidence: PMID 10334869, 12603856, 17024033, 9516450

2619. Release of Pantothenate
   pantothenate [cytosol] -> pantothenate [extracellular]
   Evidence: PMID 21749321

2620. HMR_8930
   ATP [cytosol] + H2O [cytosol] + 2 Na+ [extracellular] + pantothenate [extracellular] -> ADP [cytosol] + H+ [cytosol] + 2 Na+ [cytosol] + pantothenate [cytosol] + Pi [cytosol]
   Genes: slc5a6a or slc5a6b

2621. Transport of (R)-Pantothenate
   pantothenate [extracellular] <-> pantothenate [cytosol]

2622. HMR_9607
   2 Na+ [extracellular] + pantothenate [extracellular] -> 2 Na+ [cytosol] + pantothenate [cytosol]
   Genes: slc5a6a or slc5a6b

2623. Pantothenate Sodium Symporter Ii
   ATP [cytosol] + H2O [cytosol] + Na+ [extracellular] + pantothenate [extracellular] -> ADP [cytosol] + H+ [cytosol] + Na+ [cytosol] + pantothenate [cytosol] + Pi [cytosol]
   Genes: slc5a6a or slc5a6b
   Evidence: PMID 10329687, 10334869, 12646417, 15561972, 9516450

2624. Diphopshate Transporter, Mitochondrial
   PPi [cytosol] <-> PPi [mitochondria]

2625. Phosphopantetheine Adenylyltransferase, Extracellular, EC 2.7.7.3
   ATP + H+ + phosphopantetheine <-> PPi + dephospho-CoA  (extracellular)

2626. Transport of Ubiquinol into Lymph
   ubiquinol [cytosol] <-> ubiquinol [extracellular]
   Evidence: PMID 17482886

2627. Secretion of Sulfocysteine into Extracellular Space
   S-Sulfo-L-Cysteine [cytosol] <-> S-Sulfo-L-Cysteine [extracellular]
   Evidence: PMID 2621485

2628. Transport of Ubiquinol into Cytosol
   ubiquinol [mitochondria] <-> ubiquinol [cytosol]

2629. Transport of Ubiquinone into Mitochondria
   ubiquinone [cytosol] <-> ubiquinone [mitochondria]

2630. Transport of 3- (4-Hydroxyphenyl)Pyruvate
   4-hydroxyphenylpyruvate [extracellular] <-> 4-hydroxyphenylpyruvate [cytosol]

2631. HMR_6781
   4-hydroxyphenylpyruvate [cytosol] + H+ [cytosol] <-> 4-hydroxyphenylpyruvate [mitochondria] + H+ [mitochondria]

2632. Transport of 3-Methyl-2-Oxobutanoate
   3-methyl-2-oxobutyrate [extracellular] <-> 3-methyl-2-oxobutyrate [cytosol]

2633. HMR_3746
   3-methyl-2-oxobutyrate [cytosol] <-> 3-methyl-2-oxobutyrate [mitochondria]

2634. 3-Methyl-2-Oxobutanoate Mitochondrial Transport via Proton Symport
   3-methyl-2-oxobutyrate [cytosol] + H+ [cytosol] -> 3-methyl-2-oxobutyrate [mitochondria] + H+ [mitochondria]
   Evidence: PMID 8428987

2635. Transport of 3-Methyl-2-Oxopentanoate
   2-oxo-3-methylvalerate [extracellular] <-> 2-oxo-3-methylvalerate [cytosol]

2636. HMR_8093
   2-oxo-3-methylvalerate [cytosol] + H+ [cytosol] -> 2-oxo-3-methylvalerate [mitochondria] + H+ [mitochondria]

2637. Transport of 4-Methyl-2-Oxopentanoate
   4-methyl-2-oxopentanoate [extracellular] <-> 4-methyl-2-oxopentanoate [cytosol]

2638. HMR_8099
   4-methyl-2-oxopentanoate [cytosol] + H+ [cytosol] -> 4-methyl-2-oxopentanoate [mitochondria] + H+ [mitochondria]

2639. Transport of 5-S-Methyl-5-Thioadenosine
   5-methylthioadenosine [extracellular] <-> 5-methylthioadenosine [cytosol]

2640. Transport of 5-Oxoprolinate
   2 Na+ [extracellular] + 5-oxoproline [extracellular] <-> 5-oxoproline [cytosol] + 2 Na+ [cytosol]

2641. Transport of S-Adenosyl-L-Homocysteine
   SAH [extracellular] <-> SAH [cytosol]

2642. Transport of 5-Amino-1- (5-Phospho-D-Ribosyl)Imidazole-4-Carboxamide, EC 1.1.1.44
   AICAR [extracellular] <-> AICAR [cytosol]

2643. Transport of Anthranilate
   anthranilate [extracellular] <-> anthranilate [cytosol]

2644. Transport of N-Carbamoyl-L-Aspartate
   N-carbamoyl-L-aspartate [extracellular] <-> N-carbamoyl-L-aspartate [cytosol]

2645. Transport of Glyceraldehyde
   Na+ [extracellular] + glyceraldehyde [extracellular] <-> glyceraldehyde [cytosol] + Na+ [cytosol]

2646. Transport of 3-Hydroxyanthranilate
   3-hydroxyanthranilate [extracellular] <-> 3-hydroxyanthranilate [cytosol]

2647. Transport of 2-Phospho-D-Glycerate
   2-phospho-D-glycerate [extracellular] <-> 2-phospho-D-glycerate [cytosol]

2648. Transport of Choline Phosphate
   phosphocholine [extracellular] <-> phosphocholine [cytosol]

2649. HMR_8244
   phosphocholine [cytosol] <-> phosphocholine [lysosome]

2650. HMR_8243
   phosphocholine [cytosol] <-> phosphocholine [Golgi apparatus]

2651. Choline Phosphate Intracellular Transport
   phosphocholine [cytosol] <-> phosphocholine [nucleus]

2652. Transport of Cystine
   L-cystathionine [extracellular] <-> L-cystathionine [cytosol]

2653. HMR_3921
   L-cystathionine [cytosol] <-> L-cystathionine [mitochondria]

2654. Transport of dCMP
   dCMP [extracellular] <-> dCMP [cytosol]

2655. HMR_8490
   dCMP [cytosol] <-> dCMP [lysosome]

2656. DCMPtm
   dCMP [mitochondria] <-> dCMP [cytosol]

2657. Transport of Dimethylglycine
   dimethylglycine [extracellular] <-> dimethylglycine [cytosol]

2658. HMR_8438
   dimethylglycine [cytosol] <-> dimethylglycine [mitochondria]

2659. Transport of Fumarate
   fumarate [extracellular] <-> fumarate [cytosol]

2660. Transport of Glycerophosphocholine
   sn-glycerol-3-PC [extracellular] <-> sn-glycerol-3-PC [cytosol]

2661. Transport of D-Glucuronate
   glucuronate [extracellular] <-> glucuronate [cytosol]

2662. HMR_8887
   glucuronate [cytosol] + H+ [cytosol] <-> glucuronate [lysosome] + H+ [lysosome]
   Genes: slc17a5 or LOC100707951

2663. HMR_8886
   glucuronate [cytosol] -> glucuronate [endoplasmic reticulum]

2664. Transport of Xanthine
   xanthine [extracellular] <-> xanthine [cytosol]

2665. HMR_4647
   xanthine [cytosol] <-> xanthine [peroxisome]

2666. Transport of XMP
   xanthosine-5-phosphate [extracellular] <-> xanthosine-5-phosphate [cytosol]

2667. Transport of Xanthosine
   xanthosine [extracellular] <-> xanthosine [cytosol]

2668. Transport of 3-Phospho-D-Glycerate
   3-phospho-D-glycerate [extracellular] <-> 3-phospho-D-glycerate [cytosol]

2669. HMR_4367
   3-phospho-D-glycerate [cytosol] <-> 3-phospho-D-glycerate [mitochondria]
   Evidence: PMID 4358819

2670. Transport of UDP-Glucuronate
   UDP-glucuronate [extracellular] <-> UDP-glucuronate [cytosol]

2671. HMR_7568, EC 2.4.1.212
   UDP-glucuronate [cytosol] + UDP-N-acetylglucosamine [cytosol] -> 2 H+ [cytosol] + hyaluronan biosynthesis, precursor 1 [extracellular] + 2 UDP [cytosol]
   Genes: has3 or has2

2672. HMR_7569, EC 2.4.1.212
   hyaluronan biosynthesis, precursor 1 [extracellular] + UDP-glucuronate [cytosol] + UDP-N-acetylglucosamine [cytosol] -> 2 H+ [cytosol] + hyaluronate [extracellular] + 2 UDP [cytosol]
   Genes: has3 or has2

2673. HMR_7570
   hyaluronate [extracellular] -> hyaluronate [lysosome]

2674. Transport of IMP
   IMP [extracellular] <-> IMP [cytosol]

2675. Transport of Glycerophosphoric Acid
   sn-glycerol-3-phosphate [extracellular] <-> sn-glycerol-3-phosphate [cytosol]

2676. HMR_6389
   Pi [mitochondria] + sn-glycerol-3-phosphate [cytosol] -> Pi [cytosol] + sn-glycerol-3-phosphate [mitochondria]
   Genes: slc37a1
   Evidence: PMID 12811562

2677. HMR_8891
   sn-glycerol-3-phosphate [cytosol] -> sn-glycerol-3-phosphate [mitochondria]

2678. HMR_5414
   sn-glycerol-3-phosphate [cytosol] <-> sn-glycerol-3-phosphate [peroxisome]
   Evidence: PMID 17045662

2679. Formation of Glycerol-3-Phosphate, EC 3.1.1.4
   Glycerol 2-Phosphate <-> sn-glycerol-3-phosphate  (cytosol)
   Evidence: PMID 182119, 3829393

2680. Transport of Nicotinate D-Ribonucleotide
   nicotinate ribonucleotide [extracellular] <-> nicotinate ribonucleotide [cytosol]

2681. HMR_4275
   nicotinate ribonucleotide [cytosol] <-> nicotinate ribonucleotide [nucleus]

2682. Transport of Orotidylic Acid
   orotidine-5-phosphate [extracellular] <-> orotidine-5-phosphate [cytosol]

2683. Heme Transport by ABCg2
   ATP [cytosol] + H2O [cytosol] + heme [cytosol] -> ADP [cytosol] + H+ [cytosol] + heme [extracellular] + Pi [cytosol]
   Genes: abcg2b

2684. Transport of L-Arginosuccinic Acid
   argininosuccinate [cytosol] -> argininosuccinate [extracellular]

2685. Transport of Azelaic Acid (C08261, Azelate), Extracellular
   azelaic acid [cytosol] <-> azelaic acid [extracellular]

2686. Secretion of 3-Methyl-Thio-Propionate, EC 3.1.1.3
   3-Methyl-Thio-Propionate [cytosol] -> 3-Methyl-Thio-Propionate [extracellular]
   Evidence: PMID 3899101, 3085650, 1770796, 3689352

2687. Transport of Phenyl Lactate, EC 3.1.1.4
   H+ [cytosol] + Phenyllactate [cytosol] <-> H+ [extracellular] + Phenyllactate [extracellular]

2688. Transport of 21-Hydroxypregnenolone, Active Transport, EC 3.1.1.4
   21-hydroxypregnenolone [cytosol] + ATP [cytosol] + H2O [cytosol] -> ADP [cytosol] + H+ [cytosol] + Pi [cytosol] + 21-hydroxypregnenolone [extracellular]

2689. Transport of 21-Hydroxypregnenolone, Diffusion, EC 3.1.1.4
   21-hydroxypregnenolone [cytosol] <-> 21-hydroxypregnenolone [extracellular]

2690. Transport of 3- (4-Hydroxyphenyl)Lactate, EC 3.1.1.4
   4-hydroxyphenyllactate [cytosol] + H+ [cytosol] <-> H+ [extracellular] + 4-hydroxyphenyllactate [extracellular]

2691. Transport of 3- (3-Hydroxy-Phenyl)Propionate Hydroxy Derivative Glucuronide into Urine, EC 3.1.1.4
   3-(3-Hydroxy-Phenyl)Propionate Hydroxy Derivative Glucuronide [cytosol] <-> 3-(3-Hydroxy-Phenyl)Propionate Hydroxy Derivative Glucuronide [extracellular]
   Evidence: PMID 11375750

2692. Transpot of 3-Hydroxypropionate, EC 3.1.1.4
   hydracrylate [cytosol] <-> hydracrylate [extracellular]

2693. Transport of 3-Methoxytyramine, Diffusion, EC 3.1.1.4
   3-methoxytyramine [cytosol] <-> 3-methoxytyramine [extracellular]

2694. Transport of 3-Ureidoisobutyrate, Diffusion, EC 3.1.1.4
   3-ureidoisobutyrate [cytosol] <-> 3-ureidoisobutyrate [extracellular]

2695. Diffusion of 4-Acetamidobutanoate, EC 3.1.1.4
   4-acetamidobutanoate [extracellular] <-> 4-acetamidobutanoate [cytosol]

2696. Transport of 4- (Trimethylammonio)Butanoate, Sodium Symport, EC 3.1.1.4
   gamma-butyrobetaine [cytosol] + Na+ [cytosol] <-> Na+ [extracellular] + gamma-butyrobetaine [extracellular]

2697. Transport of 4- (Trimethylammonio)Butanoate, Proton Symport, EC 3.1.1.4
   gamma-butyrobetaine [cytosol] + H+ [cytosol] <-> H+ [extracellular] + gamma-butyrobetaine [extracellular]

2698. Transport of 5, 6-Dihydrouracil, Sodium Symport, EC 3.1.1.4
   5,6-Dihydrouracil [cytosol] + Na+ [cytosol] <-> Na+ [extracellular] + 5,6-Dihydrouracil [extracellular]

2699. Transport of 5, 6-Dihydrouracil, Diffusion, EC 3.1.1.4
   5,6-Dihydrouracil [cytosol] <-> 5,6-Dihydrouracil [extracellular]

2700. Transport of 5(S)-HPETE, Active Transport, EC 3.1.1.4
   5(S)-HPETE [cytosol] + ATP [cytosol] + H2O [cytosol] -> ADP [cytosol] + H+ [cytosol] + Pi [cytosol] + 5(S)-HPETE [extracellular]
   Evidence: PMID 9831619, 5555776, 23104810

2701. Transport of 5(S)-HPETE, Diffusion, EC 3.1.1.4
   5(S)-HPETE [cytosol] <-> 5(S)-HPETE [extracellular]

2702. D-Arabitol Transport via Diffusion, EC 3.1.1.4
   D-Arabitol [extracellular] <-> D-Arabitol [cytosol]

2703. D-Arabitol Transport in via Proton Symporter, EC 3.1.1.4
   H+ [extracellular] + D-Arabitol [extracellular] <-> H+ [cytosol] + D-Arabitol [cytosol]

2704. Transport of N-Acetyl-L-Glutamate, Diffusion, EC 3.1.1.4
   N-acetyl-L-glutamate [cytosol] <-> N-acetyl-L-glutamate [extracellular]

2705. Intra-Cellular Transport of Acetyl-Glycine, EC 3.1.1.4
   Acetyl-Glycine [mitochondria] <-> Acetyl-Glycine [cytosol]
   Evidence: PMID 24816252

2706. Extracellular Transport of Acetyl-Glycine, EC 3.1.1.4
   Acetyl-Glycine [cytosol] <-> Acetyl-Glycine [extracellular]
   Evidence: PMID 24816252

2707. Intracellular Transport of Acetyl-Lysine, EC 3.1.1.4
   Acetyl-L-Lysine [mitochondria] <-> Acetyl-L-Lysine [cytosol]

2708. Transport of Acetyl-Lysine, Extracellular, EC 3.1.1.4
   Acetyl-L-Lysine [cytosol] <-> Acetyl-L-Lysine [extracellular]

2709. Diffusion of N(2)-Acetyl-L-Ornithine, EC 3.1.1.4
   N-acetylornithine [cytosol] <-> N-acetylornithine [extracellular]

2710. Intra-Cellular Transport of Acetyl-Threonine, EC 3.1.1.4
   Acetyl-Threonine [mitochondria] <-> Acetyl-Threonine [cytosol]
   Evidence: PMID 24816252

2711. Extracellular Transport of Acetyl-Threonine, EC 3.1.1.4
   Acetyl-Threonine [cytosol] <-> Acetyl-Threonine [extracellular]
   Evidence: PMID 24816252

2712. Transport of Adipic Acid, Diffusion, EC 3.1.1.4
   Adipic Acid [cytosol] <-> Adipic Acid [extracellular]

2713. Secretion of 2-Hydroxyadipic Acid, EC 3.1.1.4
   2-Hydroxyadipic Acid [cytosol] <-> 2-Hydroxyadipic Acid [extracellular]

2714. Transport of Allantoin, EC 3.1.1.4
   allantoin [cytosol] <-> allantoin [extracellular]

2715. Transport of S-Adenosyl-L-Methionine, Paracellular Transport, EC 3.1.1.4
   SAM [cytosol] <-> SAM [extracellular]
   Evidence: PMID 15901349

2716. Secretion of 19-Hydroxyandrost-4-Ene-3, 17-Dione, EC 3.1.2.2
   19-Hydroxyandrost-4-Ene-3,17-Dione [cytosol] <-> 19-Hydroxyandrost-4-Ene-3,17-Dione [extracellular]

2717. Transport of Biliverdin, EC 3.1.2.2
   biliverdin [cytosol] + Na+ [cytosol] <-> Na+ [extracellular] + biliverdin [extracellular]

2718. (S)-2-Aminobutanoate, EC 3.1.2.2
   (S)-2-aminobutanoate [cytosol] <-> (S)-2-aminobutanoate [extracellular]

2719. Transport of N-Acetylmethionine, Extracellular, EC 3.1.4.2
   Na+ [cytosol] + N-acetylmethionine [cytosol] <-> Na+ [extracellular] + N-acetylmethionine [extracellular]
   Genes: slc13a3
   Evidence: PMID 15337171, 21554324

2720. Transport of N-Acetylmethionine, Intracellular, EC 3.5.1.17
   N-acetylmethionine [cytosol] <-> N-acetylmethionine [mitochondria]
   Evidence: PMID 15337171, 21554324

2721. Transport of Lithocholate, Intracellular
   lithocholate [endoplasmic reticulum] <-> lithocholate [cytosol]

2722. Transport of Lithocholate, Active Transport, EC 6.3.2.11
   ATP [cytosol] + H2O [cytosol] + lithocholate [cytosol] -> ADP [cytosol] + H+ [cytosol] + lithocholate [extracellular] + Pi [cytosol]
   Genes: abcc10 or abcb11b or abcc6a or LOC100708507 or ENSONIG00000030995
   Evidence: PMID 19498215

2723. Transport of Lithocholate, Sodium Symport
   lithocholate [cytosol] + Na+ [cytosol] <-> lithocholate [extracellular] + Na+ [extracellular]
   Genes: ENSONIG00000005766 or LOC100701737
   Evidence: PMID 19498215

2724. Transport of Lithocholate, Intracellular
   lithocholate [peroxisome] <-> lithocholate [cytosol]

2725. Transport of Deoxycholate
   3alpha,12alpha-dihydroxy-5beta-cholanate [cytosol] + ATP [cytosol] + H2O [cytosol] -> ADP [cytosol] + H+ [cytosol] + Pi [cytosol] + 3alpha,12alpha-dihydroxy-5beta-cholanate [extracellular]
   Genes: abcc10 or abcb11b or abcc6a or LOC100708507 or ENSONIG00000030995

2726. Transport of 13(S)-HPODE, Active
   13(S)-HPODE [cytosol] + ATP [cytosol] + H2O [cytosol] -> ADP [cytosol] + H+ [cytosol] + Pi [cytosol] + 13(S)-HPODE [extracellular]
   Evidence: PMID 9831619, 5555776, 23104810

2727. Transport of 13(S)-HPODE, Diffusion
   13(S)-HPODE [cytosol] <-> 13(S)-HPODE [extracellular]

2728. Transport of 5(S)-HETE, Active Transport
   5(S)-HETE [cytosol] + ATP [cytosol] + H2O [cytosol] -> ADP [cytosol] + H+ [cytosol] + Pi [cytosol] + 5(S)-HETE [extracellular]
   Evidence: PMID 9831619, 5555776, 23104810

2729. Transport of 5(S)-HETE, Diffusion
   5(S)-HETE [cytosol] <-> 5(S)-HETE [extracellular]

2730. Transport of Taurodeoxycholate
   ATP [cytosol] + H2O [cytosol] + taurodeoxycholate [cytosol] -> ADP [cytosol] + H+ [cytosol] + Pi [cytosol] + taurodeoxycholate [extracellular]
   Genes: abcc10 or abcb11b or abcc6a or LOC100708507 or ENSONIG00000030995

2731. Transport of Lipoxin A4, Proton Symport
   H+ [cytosol] + lipoxin A4 [cytosol] <-> H+ [extracellular] + lipoxin A4 [extracellular]
   Evidence: PMID 7810593

2732. Transport of Lipoxin B4, Proton Symport
   H+ [cytosol] + lipoxin B4 [cytosol] <-> H+ [extracellular] + lipoxin B4 [extracellular]
   Evidence: PMID 7810593

2733. Transport of Anandamide, Diffusion
   anandamide [cytosol] <-> anandamide [extracellular]
   Evidence: PMID 15979096, 15930521

2734. Transport of 5, 6-EET, Active Transport
   5,6-EET [cytosol] + ATP [cytosol] + H2O [cytosol] -> ADP [cytosol] + H+ [cytosol] + Pi [cytosol] + 5,6-EET [extracellular]
   Evidence: PMID 9831619, 5555776, 23104810

2735. Transport of 5, 6-EET, Diffusion
   5,6-EET [cytosol] <-> 5,6-EET [extracellular]

2736. Transport of 8, 9-EET, Diffusion
   8,9-EET [cytosol] <-> 8,9-EET [extracellular]

2737. Transport of 8, 9-EET, Active Transport
   8,9-EET [cytosol] + ATP [cytosol] + H2O [cytosol] -> ADP [cytosol] + H+ [cytosol] + Pi [cytosol] + 8,9-EET [extracellular]
   Evidence: PMID 9831619, 5555776, 23104810

2738. Transport of 9 (10)-Epome, Active Transport
   9(10)-EpOME [cytosol] + ATP [cytosol] + H2O [cytosol] -> ADP [cytosol] + H+ [cytosol] + Pi [cytosol] + 9(10)-EpOME [extracellular]
   Evidence: PMID 9831619, 5555776, 23104810

2739. Transport of 9 (10)-Epome, Diffusion
   9(10)-EpOME [cytosol] <-> 9(10)-EpOME [extracellular]

2740. Transport of 12 (13)-Epome, FATP
   12(13)-EpOME [cytosol] + ATP [cytosol] + H2O [cytosol] -> ADP [cytosol] + H+ [cytosol] + Pi [cytosol] + 12(13)-EpOME [extracellular]
   Evidence: PMID 9831619, 5555776, 23104810

2741. Transport of 12 (13)-Epome, Diffusion
   12(13)-EpOME [cytosol] <-> 12(13)-EpOME [extracellular]

2742. Transport of 6-Oxo-Prostaglandin F1Alpha, Intracellular
   6-oxo-prostaglandin F1alpha [endoplasmic reticulum] <-> 6-oxo-prostaglandin F1alpha [cytosol]

2743. Transport of 5Beta-Cholestane-3Alpha, 7Alpha, 12Alpha, 24S, 25-Pentol, Active Transport
   ATP [cytosol] + H2O [cytosol] + 5beta-cholestane-3alpha,7alpha,12alpha,24s,25-pentol [cytosol] -> ADP [cytosol] + H+ [cytosol] + Pi [cytosol] + 5beta-cholestane-3alpha,7alpha,12alpha,24s,25-pentol [extracellular]
   Genes: abcc10 or abcb11b or abcc6a or LOC100708507 or ENSONIG00000030995

2744. Active Transport of 8-Dehydrocholesterol
   ATP [cytosol] + H2O [cytosol] + 8-Dehydrocholesterol [cytosol] -> ADP [cytosol] + H+ [cytosol] + Pi [cytosol] + 8-Dehydrocholesterol [extracellular]

2745. Transport of 8-Dehydrocholesterol, Diffusion
   8-Dehydrocholesterol [cytosol] <-> 8-Dehydrocholesterol [extracellular]

2746. Transport of Acetyl-Alanine
   N-acetyl-L-alanine [cytosol] <-> N-acetyl-L-alanine [extracellular]

2747. Transport of N-Acetyl-L-Asparagine
   N-acetyl-L-asparagine [cytosol] <-> N-acetyl-L-asparagine [extracellular]

2748. Transport for Beta-Hydroxy-Beta-Methylbutyrate
   beta-hydroxy-beta-methylbutyrate [cytosol] <-> beta-hydroxy-beta-methylbutyrate [extracellular]

2749. Transport of 6-Trans-Leukotriene B4, Active Transport
   6-trans-LTB4 [cytosol] + ATP [cytosol] + H2O [cytosol] -> ADP [cytosol] + H+ [cytosol] + Pi [cytosol] + 6-trans-LTB4 [extracellular]
   Evidence: PMID 7966417

2750. Transport of (8Z, 11Z, 14Z)-Eicosatrienoic Acid, Active Transport
   ATP [cytosol] + H2O [cytosol] + (8Z,11Z,14Z)-Eicosatrienoic Acid [cytosol] -> ADP [cytosol] + H+ [cytosol] + Pi [cytosol] + (8Z,11Z,14Z)-Eicosatrienoic Acid [extracellular]
   Evidence: PMID 24653705, 9831619, 5555776, 23104810

2751. Transport of Cis, Cis-11, 14-Eicosadienoyl Coenzyme A, Active Transport
   ATP [cytosol] + H2O [cytosol] + Cis,Cis-11,14-Eicosadienoic Acid [cytosol] -> ADP [cytosol] + H+ [cytosol] + Pi [cytosol] + Cis,Cis-11,14-Eicosadienoic Acid [extracellular]
   Evidence: PMID 24653705, 9831619, 5555776, 23104810

2752. Transport of Cis, Cis-11, 14-Eicosadienoyl Coenzyme A, Diffusion
   Cis,Cis-11,14-Eicosadienoic Acid [cytosol] <-> Cis,Cis-11,14-Eicosadienoic Acid [extracellular]

2753. Transport of Androsterone Sulfate
   androsterone sulfate [cytosol] <-> androsterone sulfate [extracellular]
   Evidence: PMID 20649839, 16317684

2754. Transport of 5, 12, 20-Trihete, Active Transport
   5,12,20-TriHETE [cytosol] + ATP [cytosol] + H2O [cytosol] -> ADP [cytosol] + H+ [cytosol] + Pi [cytosol] + 5,12,20-TriHETE [extracellular]
   Evidence: PMID 7966417

2755. Transport of Leukotriene B5, Active Transport
   ATP [cytosol] + H2O [cytosol] + leukotriene B5 [cytosol] -> ADP [cytosol] + H+ [cytosol] + Pi [cytosol] + leukotriene B5 [extracellular]
   Evidence: PMID 7966417

2756. Intracellular Transport of Cortisone
   cortisone [endoplasmic reticulum] <-> cortisone [cytosol]
   Evidence: PMID 20649839, 16317684

2757. Extracellular Transport of Cortisone
   cortisone [cytosol] <-> cortisone [extracellular]
   Evidence: PMID 20649839, 16317684

2758. Transport of Dodecanedioic Acid by FATP
   ATP [cytosol] + H2O [cytosol] + Dodecanedioic Acid [cytosol] -> ADP [cytosol] + H+ [cytosol] + Pi [cytosol] + Dodecanedioic Acid [extracellular]
   Evidence: PMID 24653705, 9831619, 5555776, 23104810

2759. Transport of Dodecanedioic Acid by Diffusion
   Dodecanedioic Acid [cytosol] <-> Dodecanedioic Acid [extracellular]

2760. Transport of N-Formimidoyl-L-Glutamate
   N-formimino-L-glutamate [cytosol] <-> N-formimino-L-glutamate [extracellular]

2761. Transport of Galactitol
   galactitol [cytosol] <-> galactitol [extracellular]

2762. Transport of Glycerol-2-Phosphate
   2 H+ [cytosol] + Glycerol 2-Phosphate [cytosol] <-> 2 H+ [extracellular] + Glycerol 2-Phosphate [extracellular]

2763. Transport of Hexadecanediocacid by FATP
   ATP [cytosol] + H2O [cytosol] + Hexadecanediocacid [cytosol] -> ADP [cytosol] + H+ [cytosol] + Pi [cytosol] + Hexadecanediocacid [extracellular]
   Evidence: PMID 24653705, 9831619, 5555776, 23104810

2764. Transport of Hexadecanediocacid by Diffusion
   Hexadecanediocacid [cytosol] <-> Hexadecanediocacid [extracellular]
   Evidence: PMID 10331655, 11478366

2765. Transport of Homogentisate
   homogentisate [cytosol] <-> homogentisate [extracellular]

2766. Transport of Homocitrulline
   Homocitrulline [cytosol] <-> Homocitrulline [extracellular]

2767. 3- (3-Hydroxyphenyl)Propionate Transport via Proton Symport, Reversible into Caco 2 Cells
   H+ [extracellular] + 3-(3-Hydroxy-Phenyl)Propionate [extracellular] <-> H+ [cytosol] + 3-(3-Hydroxy-Phenyl)Propionate [cytosol]
   Evidence: PMID 15479001, 12663291, 12739169

2768. Transport of Hexanoate, Peroxisome
   hexanoyl-CoA [peroxisome] <-> hexanoyl-CoA [cytosol]

2769. HMR_0169
   hexanoyl-CoA [cytosol] <-> hexanoyl-CoA [mitochondria]
   Genes: dbi

2770. Transport of Hexanoate, Cytosol
   hexanoyl-CoA [cytosol] <-> hexanoyl-CoA [extracellular]

2771. Transport of W-Carboxy Leukotriene B4, Active Transport
   20-COOH-LTB4 [cytosol] + ATP [cytosol] + H2O [cytosol] -> ADP [cytosol] + H+ [cytosol] + Pi [cytosol] + 20-COOH-LTB4 [extracellular]
   Evidence: PMID 7966417

2772. Transport of W-Hydroxyl Leukotriene B4, Intracellular Transport
   20-OH-LTB4 [endoplasmic reticulum] + ATP [endoplasmic reticulum] + H2O [endoplasmic reticulum] -> 20-OH-LTB4 [cytosol] + ADP [endoplasmic reticulum] + H+ [endoplasmic reticulum] + Pi [endoplasmic reticulum]
   Evidence: PMID 7966417

2773. Transport of W-Hydroxyl Leukotriene B4, Active Transport
   20-OH-LTB4 [cytosol] + ATP [cytosol] + H2O [cytosol] -> ADP [cytosol] + H+ [cytosol] + Pi [cytosol] + 20-OH-LTB4 [extracellular]
   Evidence: PMID 7966417

2774. Transport of L-Pipecolic Acid by Sodium Symport, Extracellular
   Na+ [cytosol] + L-pipecolate [cytosol] <-> Na+ [extracellular] + L-pipecolate [extracellular]
   Evidence: PMID 7464982

2775. Transport of L-Pipecolic Acid by Sodium Symport, Intracellular
   Na+ [cytosol] + L-pipecolate [cytosol] <-> L-pipecolate [peroxisome] + Na+ [peroxisome]
   Evidence: PMID 7464982

2776. Transport of Lathosterol, Energy Dependant
   ATP [cytosol] + H2O [cytosol] + lathosterol [cytosol] -> ADP [cytosol] + H+ [cytosol] + Pi [cytosol] + lathosterol [extracellular]

2777. Transport of Lathosterol, Diffusion
   lathosterol [cytosol] <-> lathosterol [extracellular]

2778. Transport of (R)-Mevalonate
   (R)-mevalonate [cytosol] <-> (R)-mevalonate [extracellular]
   Evidence: PMID 3643925

2779. Transport of N- (Omega)-Hydroxyarginine, Diffusion
   N-(omega)-hydroxyarginine [cytosol] <-> N-(omega)-hydroxyarginine [extracellular]

2780. Transport of Phenylacetate by Diffusion
   phenylacetate [cytosol] <-> phenylacetate [extracellular]

2781. Transport of Erythro-5-Hydroxy-L-Lysinium, Diffusion
   L-hydroxylysine [cytosol] <-> L-hydroxylysine [extracellular]

2782. Transport of O-Phospho-L-Serine, Diffusion
   3-phosphoserine [cytosol] <-> 3-phosphoserine [extracellular]

2783. Transport of L-Saccharopinate, Intracellular
   saccharopine [cytosol] <-> saccharopine [mitochondria]

2784. Transport of L-Saccharopinate, Extracellular
   saccharopine [cytosol] <-> saccharopine [extracellular]

2785. Transport of Sebacic Acid by Diffusion
   Sebacicacid [cytosol] <-> Sebacicacid [extracellular]

2786. Transport of Suberic Acid by Diffusion
   Suberic Acid [cytosol] <-> Suberic Acid [extracellular]

2787. Transport of Cis-5, 8-Tetradecadienoic Acid, Active Transport
   ATP [cytosol] + H2O [cytosol] + Cia-5,8, Tetradecadienoic Acid [cytosol] -> ADP [cytosol] + H+ [cytosol] + Pi [cytosol] + Cia-5,8, Tetradecadienoic Acid [extracellular]
   Evidence: PMID 24653705, 9831619, 5555776, 23104810

2788. Transport of Cis-5, 8-Tetradecadienoic Acid, Diffusion
   Cia-5,8, Tetradecadienoic Acid [cytosol] <-> Cia-5,8, Tetradecadienoic Acid [extracellular]

2789. Transport of L-Threonate by Active Transport
   ATP [cytosol] + H2O [cytosol] + threonate [cytosol] -> ADP [cytosol] + H+ [cytosol] + Pi [cytosol] + threonate [extracellular]
   Evidence: PMID 10420182

2790. Transport of Thromboxane B2
   ATP [cytosol] + H2O [cytosol] + thromboxane B2 [cytosol] -> ADP [cytosol] + H+ [cytosol] + Pi [cytosol] + thromboxane B2 [extracellular]
   Evidence: PMID 15070098

2791. Transport of Urocanate
   urocanate [cytosol] <-> urocanate [extracellular]

2792. Transport of W-Hydroxyl Arachidonic Acid, Intracellular
   10-HETE [endoplasmic reticulum] + ATP [endoplasmic reticulum] + H2O [endoplasmic reticulum] -> 10-HETE [cytosol] + ADP [endoplasmic reticulum] + H+ [endoplasmic reticulum] + Pi [endoplasmic reticulum]
   Evidence: PMID 24653705, 9831619, 5555776, 23104810

2793. Transport of Acetyl Isoleucine, Intracellular
   Acetyl Isoleucine (Chemspider Id: 9964364) [mitochondria] <-> Acetyl Isoleucine (Chemspider Id: 9964364) [cytosol]

2794. Transport of Acetyl Isoleucine, Extracellular
   Acetyl Isoleucine (Chemspider Id: 9964364) [cytosol] <-> Acetyl Isoleucine (Chemspider Id: 9964364) [extracellular]

2795. Transport of Acetyl Leucine, Intracellular
   N-Acetylleucine [mitochondria] <-> N-Acetylleucine [cytosol]

2796. Transport of Acetyl Leucine, Extracellular
   N-Acetylleucine [cytosol] <-> N-Acetylleucine [extracellular]

2797. Transport of Acetyl Homoserine, Intracellular
   Acetylhomoserine [mitochondria] <-> Acetylhomoserine [cytosol]

2798. Transport of Acetyl Homoserine, Extracellular
   Acetylhomoserine [cytosol] <-> Acetylhomoserine [extracellular]

2799. Transport of Phenylacetylglycine, Extracellular
   Phenylacetylglycine_phacgly [cytosol] <-> Phenylacetylglycine_phacgly [extracellular]

2800. Transport of Estriol
   ATP [cytosol] + estriol [cytosol] + H2O [cytosol] -> ADP [cytosol] + estriol [extracellular] + H+ [cytosol] + Pi [cytosol]

2801. Intracellular Transport of Lysophosphatidic Acid
   Lysophosphatidic Acid [peroxisome] <-> Lysophosphatidic Acid [cytosol]

2802. Indole Uptake into the Liver
   Indole [extracellular] -> Indole [cytosol]
   Evidence: PMID 21343587

2803. P-Cresol Uptake into the Liver
   P-Cresol [extracellular] -> P-Cresol [cytosol]
   Evidence: PMID 21343587

2804. Transport of Trehalose, Reversible
   trehalose [extracellular] <-> trehalose [cytosol]
   Evidence: PMID 12065209

2805. Transport of 16Alpha-Hydroxyestrone
   16alpha-hydroxyestrone [cytosol] <-> 16alpha-hydroxyestrone [extracellular]
   Evidence: PMID 24870542

2806. Transport of Maltotetraose, Reversible
   maltotetraose [extracellular] <-> maltotetraose [cytosol]
   Evidence: PMID 24870542

2807. Transport of 6,7-Dihydrobiopterin
   dihydrobiopterin [cytosol] <-> dihydrobiopterin [extracellular]
   Evidence: PMID 24870542

2808. Transport of AlaArgCys, Extracellular
   H+ [extracellular] + Alanyl-Arginyl-Cysteine [extracellular] <-> H+ [cytosol] + Alanyl-Arginyl-Cysteine [cytosol]
   Genes: slc15a1a or slc15a2 or slc15a1b

2809. Transport of AlaArgGly, Extracellular
   H+ [extracellular] + Alanyl-Arginyl-Glycine [extracellular] <-> H+ [cytosol] + Alanyl-Arginyl-Glycine [cytosol]
   Genes: slc15a1a or slc15a2 or slc15a1b

2810. Transport of AlaAsnLeu, Extracellular
   H+ [extracellular] + Alanyl-Asparaginyl-Leucine [extracellular] <-> H+ [cytosol] + Alanyl-Asparaginyl-Leucine [cytosol]
   Genes: slc15a1a or slc15a2 or slc15a1b

2811. Transport of AlaGlyLys, Extracellular
   H+ [extracellular] + Alanyl-Glycyl-Lysine [extracellular] <-> H+ [cytosol] + Alanyl-Glycyl-Lysine [cytosol]
   Genes: slc15a1a or slc15a2 or slc15a1b

2812. Transport of AlaHisAla, Extracellular
   H+ [extracellular] + Alanyl-Histidyl-Alanine [extracellular] <-> H+ [cytosol] + Alanyl-Histidyl-Alanine [cytosol]
   Genes: slc15a1a or slc15a2 or slc15a1b

2813. Transport of AlaLysThr, Extracellular
   H+ [extracellular] + Alanyl-Lysine-Threonine [extracellular] <-> H+ [cytosol] + Alanyl-Lysine-Threonine [cytosol]
   Genes: slc15a1a or slc15a2 or slc15a1b

2814. Transport of ArgAlaAla, Extracellular
   H+ [extracellular] + Arginyl-Alanyl-Alanine [extracellular] <-> H+ [cytosol] + Arginyl-Alanyl-Alanine [cytosol]
   Genes: slc15a1a or slc15a2 or slc15a1b

2815. Transport of ArgAlaPhe, Extracellular
   H+ [extracellular] + Arginyl-Alanine-Phenylalanine [extracellular] <-> H+ [cytosol] + Arginyl-Alanine-Phenylalanine [cytosol]
   Genes: slc15a1a or slc15a2 or slc15a1b

2816. Transport of ArgAlaThr, Extracellular
   H+ [extracellular] + Arginyl-Alanyl-Threonine [extracellular] <-> H+ [cytosol] + Arginyl-Alanyl-Threonine [cytosol]
   Genes: slc15a1a or slc15a2 or slc15a1b

2817. Transport of ArgArg, Extracellular
   H+ [extracellular] + Arginyl-Arginine [extracellular] <-> H+ [cytosol] + Arginyl-Arginine [cytosol]
   Genes: slc15a1a or slc15a2 or slc15a1b

2818. Transport of ArgArgLys, Extracellular
   H+ [extracellular] + Arginyl-Arginyl-Lysine [extracellular] <-> H+ [cytosol] + Arginyl-Arginyl-Lysine [cytosol]
   Genes: slc15a1a or slc15a2 or slc15a1b

2819. Transport of ArgArgMet, Extracellular
   H+ [extracellular] + Arginyl-Arginyl-Metheonine [extracellular] <-> H+ [cytosol] + Arginyl-Arginyl-Metheonine [cytosol]
   Genes: slc15a1a or slc15a2 or slc15a1b

2820. Transport of ArgCysGly, Extracellular
   H+ [extracellular] + Arginyl-Cystinyl-Glycine [extracellular] <-> H+ [cytosol] + Arginyl-Cystinyl-Glycine [cytosol]
   Genes: slc15a1a or slc15a2 or slc15a1b

2821. Transport of ArgCysSer, Extracellular
   H+ [extracellular] + Arginyl-Cystinyl-Serine [extracellular] <-> H+ [cytosol] + Arginyl-Cystinyl-Serine [cytosol]
   Genes: slc15a1a or slc15a2 or slc15a1b

2822. Transport of ArgGluGlu, Extracellular
   H+ [extracellular] + Arginyl-Glutamyl-Glutamate [extracellular] <-> H+ [cytosol] + Arginyl-Glutamyl-Glutamate [cytosol]
   Genes: slc15a1a or slc15a2 or slc15a1b

2823. Transport of ArgGluPro, Extracellular
   H+ [extracellular] + Arginyl-Glutamyl-Proline [extracellular] <-> H+ [cytosol] + Arginyl-Glutamyl-Proline [cytosol]
   Genes: slc15a1a or slc15a2 or slc15a1b

2824. Transport of ArgGlyGly, Extracellular
   H+ [extracellular] + Arginyl-Glycyl-Glycine [extracellular] <-> H+ [cytosol] + Arginyl-Glycyl-Glycine [cytosol]
   Genes: slc15a1a or slc15a2 or slc15a1b

2825. Transport of ArgHisThr, Extracellular
   H+ [extracellular] + Arginyl-Histidyl-Threonine [extracellular] <-> H+ [cytosol] + Arginyl-Histidyl-Threonine [cytosol]
   Genes: slc15a1a or slc15a2 or slc15a1b

2826. Transport of ArgLeuPhe, Extracellular
   H+ [extracellular] + Arginyl-Leucyl-Phenylalanine [extracellular] <-> H+ [cytosol] + Arginyl-Leucyl-Phenylalanine [cytosol]
   Genes: slc15a1a or slc15a2 or slc15a1b

2827. Transport of ArgLysAsp, Extracellular
   H+ [extracellular] + Arginyl-Lysyl-Aspartate [extracellular] <-> H+ [cytosol] + Arginyl-Lysyl-Aspartate [cytosol]
   Genes: slc15a1a or slc15a2 or slc15a1b

2828. Transport of ArgPheArg, Extracellular
   H+ [extracellular] + Arginyl-Phenylalanine-Arginine [extracellular] <-> H+ [cytosol] + Arginyl-Phenylalanine-Arginine [cytosol]
   Genes: slc15a1a or slc15a2 or slc15a1b

2829. Transport of ArgProMet, Extracellular
   H+ [extracellular] + Arginyl-Prolyl-Methionine [extracellular] <-> H+ [cytosol] + Arginyl-Prolyl-Methionine [cytosol]
   Genes: slc15a1a or slc15a2 or slc15a1b

2830. Transport of ArgProThr, Extracellular
   H+ [extracellular] + Arginyl-Prolyl-Threonine [extracellular] <-> H+ [cytosol] + Arginyl-Prolyl-Threonine [cytosol]
   Genes: slc15a1a or slc15a2 or slc15a1b

2831. Transport of ArgSerSer, Extracellular
   H+ [extracellular] + Arginyl-Seryl-Serine [extracellular] <-> H+ [cytosol] + Arginyl-Seryl-Serine [cytosol]
   Genes: slc15a1a or slc15a2 or slc15a1b

2832. Transport of ArgtyrVal, Extracellular
   H+ [extracellular] + Argtyrval [extracellular] <-> H+ [cytosol] + Argtyrval [cytosol]
   Genes: slc15a1a or slc15a2 or slc15a1b

2833. Transport of ArgValCys, Extracellular
   H+ [extracellular] + Arginyl-Valyl-Cysteine [extracellular] <-> H+ [cytosol] + Arginyl-Valyl-Cysteine [cytosol]
   Genes: slc15a1a or slc15a2 or slc15a1b

2834. Transport of ArgValTrp, Extracellular
   H+ [extracellular] + Arginyl-Valyl-Tryptophan [extracellular] <-> H+ [cytosol] + Arginyl-Valyl-Tryptophan [cytosol]
   Genes: slc15a1a or slc15a2 or slc15a1b

2835. Transport of AsnAsnArg, Extracellular
   H+ [extracellular] + Asparaginyl-Asparaginyl-Arginine [extracellular] <-> H+ [cytosol] + Asparaginyl-Asparaginyl-Arginine [cytosol]
   Genes: slc15a1a or slc15a2 or slc15a1b